Pathway: Mismatch repair - Methanobrevibacter millerae
KEGG pathway mmil03430
Organism: Methanobrevibacter millerae (Prokaryotes > Archaea > Methanobacteriota > Methanobrevibacter)
Genes are placed on KEGG's reference pathway by orthology. The organism may not use every step.
Class: Genetic Information Processing > Replication and repair

## Genes
- sm9_0498: DNA mismatch repair ATPase MutS family [K07456]
- sm9_0944: ATP-dependent DNA helicase UvrD/REP family [K03657; EC 5.6.2.4]
- sm9_1212: ATP-dependent DNA helicase UvrD/REP family [K03657; EC 5.6.2.4]
- xseA (sm9_1731): exodeoxyribonuclease VII large subunit XseA [K03601; EC 3.1.11.6]
- xseB (sm9_1730): exodeoxyribonuclease VII small subunit XseB [K03602; EC 3.1.11.6]
- recJ1 (sm9_0096): ssDNA exonuclease RecJ1 [K07462; EC 3.1.-.-]
- recJ2 (sm9_1574): ssDNA exonuclease RecJ2 [K07462; EC 3.1.-.-]
- sm9_0329: exonuclease [K02342; EC 2.7.7.7]
- pcn (sm9_0180): DNA polymerase sliding clamp subunit PCNA family Pcn [K04802]
- sm9_2254: replication factor A [K07466]
- dnlI (sm9_0326): ATP-dependent DNA ligase DnlI [K10747; EC 6.5.1.1, 6.5.1.6, 6.5.1.7]
